Organism: Glycine max
Source: MapMan bin assignment (PLAZA 5.0)

Polypeptide (22):
Glyma.01G079000, Glyma.02G079700, Glyma.04G217800, Glyma.05G186300, Glyma.06G148100, Glyma.06G148200, Glyma.08G144800, Glyma.08G145000, Glyma.16G067300, Glyma.16G164100, LOC100500368, LOC100500430, LOC100782109, LOC100785198, LOC100793648, LOC100799293, LOC100806817, LOC100818175, LOC102662187, LOC102662480, LOC102663554, LOC106798674

Receptor (16):
- LOC100305445 (receptor-like protein kinase)
- LOC100775762 (LRR receptor-like serine/threonine-protein kinase RGI3)
- LOC100778064 (leucine-rich repeat receptor-like serine/threonine-protein kinase RGI4)
- LOC100780101 (LRR receptor-like serine/threonine-protein kinase RGI1)
- LOC100792614 (LRR receptor-like serine/threonine-protein kinase RGI1)
- LOC100792943 (leucine-rich repeat receptor-like serine/threonine-protein kinase RGI4)
- LOC100794698 (LRR receptor-like serine/threonine-protein kinase RGI2)
- LOC100802880 (leucine-rich repeat receptor-like serine/threonine-protein kinase RGI4)
- LOC100804889 (LRR receptor-like serine/threonine-protein kinase RGI5)
- LOC100807225 (LRR receptor-like serine/threonine-protein kinase RGI1)
- LOC100812406 (LRR receptor-like serine/threonine-protein kinase RGI2)
- LOC100813139 (LRR receptor-like serine/threonine-protein kinase RGI3)
- LOC100814382 (LRR receptor-like serine/threonine-protein kinase RGI2)
- LOC100815339 (LRR receptor-like serine/threonine-protein kinase RGI2)
- LOC100818541 (LRR receptor-like serine/threonine-protein kinase RGI1)
- LOC100819611 (LRR receptor-like serine/threonine-protein kinase RGI5)

MapMan bin: Phytohormone action > signalling peptides > NCRP (non-cysteine-rich-peptide) category > GLV/RGF/CLEL-peptide activity
Identifier: 11.10.1.8
Parent bin: Phytohormone action > signalling peptides > NCRP (non-cysteine-rich-peptide) category
Child terms with annotated genes: Phytohormone action > signalling peptides > NCRP (non-cysteine-rich-peptide) category > GLV/RGF/CLEL-peptide activity > RGF-precursor polypeptide (22); Phytohormone action > signalling peptides > NCRP (non-cysteine-rich-peptide) category > GLV/RGF/CLEL-peptide activity > RGF-peptide receptor (RGFR) (16)
